Glycolysis / Gluconeogenesis in Anaeromassilibacillus sp. Marseille-P3371 / Clostridia bacterium UC5.1-1E11 (metagenomic species pangenome msp_0370)
Subsystem of Gut microbiome atlas model msp_0370, a genome-scale metabolic model of Anaeromassilibacillus sp. Marseille-P3371 / Clostridia bacterium UC5.1-1E11 (metagenomic species pangenome msp_0370). It holds 26 reactions.
The model file names no subsystems; reactions are grouped by the subsystem or pathway that their identifiers have in BiGG, VMH, KEGG or MetaCyc, so a group may be only a fragment of its pathway.

1. ATP:oxaloacetate carboxy-lyase (transphosphorylating), EC 4.1.1.49
   ATP + Oxaloacetate + H+ => ADP + CO2 + Phosphoenolpyruvate  (cytosol)

2. ATP:pyruvate O2-phosphotransferase, EC 2.7.1.40
   ADP + Phosphoenolpyruvate => ATP + Pyruvate  (cytosol)

3. pyruvate:thiamin diphosphate acetaldehydetransferase, EC 1.2.4.1, 2.2.1.6, 4.1.1.1
   Pyruvate + TPP + H+ => CO2 + 2-Hydroxyethyl-ThPP  (cytosol)

4. (S)-Lactate:NAD+ oxidoreductase, EC 1.1.1.27
   NADH + Pyruvate + H+ => NAD + L-Lactate  (cytosol)

5. pyruvate:ferredoxin 2-oxidoreductase (CoA-acetylating), EC 1.2.7.1
   CoA + Pyruvate + 2 Oxidizedferredoxin => CO2 + Acetyl-CoA + 2 H+ + 2 Reducedferredoxin  (cytosol)

6. 2-Phospho-D-glycerate hydro-lyase, EC 4.2.1.11
   2-Phospho-D-glycerate <=> H2O + Phosphoenolpyruvate  (cytosol)

7. GTP:oxaloacetate carboxy-lyase (transphosphorylating), EC 4.1.1.32
   Oxaloacetate + GTP + H+ => CO2 + GDP + Phosphoenolpyruvate  (cytosol)

8. ITP:oxaloacetate carboxy-lyase (transphosphorylating), EC 4.1.1.32
   Oxaloacetate + H+ + ITP => CO2 + Phosphoenolpyruvate + IDP  (cytosol)

9. Ethanol:NAD+ oxidoreductase, EC 1.1.1.1, 1.1.1.71
   NAD + Ethanol <=> NADH + H+ + Acetaldehyde  (cytosol)

10. Acetaldehyde:NAD+ oxidoreductase, EC 1.2.1.3, 1.2.1.5
   H2O + NAD + Acetaldehyde => NADH + Acetate + 2 H+  (cytosol)

11. Acetate:CoA ligase (AMP-forming), EC 6.2.1.1
   ATP + CoA + Acetate + H+ => PPi + AMP + Acetyl-CoA  (cytosol)

12. alpha-D-Glucose 1-phosphate 1,6-phosphomutase, EC 5.4.2.2, 5.4.2.5
   Glucose-1-phosphate <=> D-glucose-6-phosphate  (cytosol)

13. alpha-D-Glucose 6-phosphate ketol-isomerase, EC 5.1.3.15, 5.3.1.9
   D-glucose-6-phosphate <=> beta-D-Glucose 6-phosphate  (cytosol)

14. beta-D-Glucose 6-phosphate ketol-isomerase, EC 5.3.1.9
   beta-D-Glucose 6-phosphate <=> D-fructose-6-phosphate  (cytosol)

15. D-Glyceraldehyde-3-phosphate ketol-isomerase, EC 5.3.1.1
   Glyceraldehyde3-phosphate <=> Glycerone-phosphate  (cytosol)

16. D-glyceraldehyde 3-phosphate:NADP+ oxidoreductase, EC 1.2.1.9
   H2O + NADP + Glyceraldehyde3-phosphate => NADPH + 2 H+ + 3-Phosphoglycerate  (cytosol)

17. 2-Phospho-D-glycerate 2,3-phosphomutase, EC 5.4.2.1, 5.4.2.4
   2-Phospho-D-glycerate <=> 3-Phosphoglycerate  (cytosol)

18. D-Glyceraldehyde-3-phosphate:NAD+ oxidoreductase(phosphorylating), EC 1.2.1.12, 1.2.1.13, 1.2.1.59
   NAD + Phosphate + Glyceraldehyde3-phosphate <=> NADH + 1,3-Bisphospho-D-glycerate  (cytosol)

19. ATP:3-phospho-D-glycerate 1-phosphotransferase, EC 2.7.2.3
   ADP + 1,3-Bisphospho-D-glycerate => ATP + H+ + 3-Phosphoglycerate  (cytosol)

20. alpha-D-Glucose 1-epimerase, EC 5.1.3.3
   D-Glucose <=> beta-D-Glucose  (cytosol)

21. ATP:D-glucose 6-phosphotransferase, EC 2.7.1.1, 2.7.1.2
   ATP + beta-D-Glucose => ADP + beta-D-Glucose 6-phosphate  (cytosol)

22. Protein-N(pai)-phosphohistidine:sugar N(pai)-phosphotransferase, EC 2.7.1.69
   D-Glucose + H+ + Protein N-pros-phosphohistidine => D-glucose-6-phosphate + Protein histidine  (cytosol)

23. Protein-N(pai)-phosphohistidine:sugar N(pai)-phosphotransferase, EC 2.7.1.69
   H+ + Salicin + Protein N-pros-phosphohistidine => Salicin-6P + Protein histidine  (cytosol)

24. Salicin 6-phosphate glucohydrolase, EC 3.2.1.86
   H2O + Salicin-6P => beta-D-Glucose 6-phosphate + Saligenin  (cytosol)

25. Protein-N(pai)-phosphohistidine:sugar N(pai)-phosphotransferase, EC 2.7.1.69
   H+ + Ursin + Protein N-pros-phosphohistidine => Arbutin-6P + Protein histidine  (cytosol)

26. Arbutin 6-phosphate glucohydrolase, EC 3.2.1.86
   H2O + Arbutin-6P => Quinol + beta-D-Glucose 6-phosphate  (cytosol)